Pathway: Vancomycin resistance - Endozoicomonas montiporae
KEGG pathway emp01502
Organism: Endozoicomonas montiporae (Prokaryotes > Bacteria > other Gammaproteobacteria > Endozoicomonas)
The steps and any description are KEGG's general ones. This genome's genes are matched to them by orthology.
Class: Human Diseases > Drug resistance: antimicrobial

Genes
  mraY (EZMO1_3169): phospho-N-acetylmuramoyl-pentapeptide-transferase [K01000; EC 2.7.8.13]
  alr (EZMO1_4813): alanine racemase [K01775; EC 5.1.1.1]
  ddl1 (EZMO1_3164): D-alanine-D-alanine ligase [K01921; EC 6.3.2.4]
  ddl2 (EZMO1_3828): D-alanine-D-alanine ligase [K01921; EC 6.3.2.4]
  murF (EZMO1_3170): UDP-N-acetylmuramoyl-tripeptide--D-alanyl-D-alanine ligase [K01929; EC 6.3.2.10]
  murG (EZMO1_3166): UDP-N-acetylglucosamine--N-acetylmuramyl-(pentapeptide) pyrophosphoryl-undecaprenol N-acetylglucosamine transferase [K02563; EC 2.4.1.227]
  ddpX (EZMO1_1643): D-alanyl-D-alanine dipeptidase [K08641; EC 3.4.13.22]
